AGORA2 Marvinbryantia foexigens I 52 DSM 14469: Nucleotide interconversion
Organism: Marvinbryantia foexigens I 52 DSM 14469
45 reactions and 36 genes.
Reactions are grouped by the subsystem they have in other AGORA2 strains.

reaction | equation | compartment | EC | gene rule | PMID
2,3-Cyclic UMP 3-nucleotidohydrolase | 2,3-cyclic UMP(1-) + Water → 3-UMP(2-) + proton | cytoplasm | 3.1.4.16 | 478749.5.peg.2947 | -
2,3-Cyclic CMP 3-nucleotidohydrolase | 2,3-Cyclic CMP + Water → 3-cmp + proton | cytoplasm | 3.1.4.16 | 478749.5.peg.2947 | -
2,3-Cyclic AMP 3-nucleotidohydrolase | 2,3-Cyclic AMP + Water → 3-AMP(2-) + proton | cytoplasm | 3.1.4.16 | 478749.5.peg.2947 | -
2,3-Cyclic GMP 3-nucleotidohydrolase | 2,3-Cyclic GMP + Water → 3-GMP + proton | cytoplasm | 3.1.4.16 | 478749.5.peg.2947 | -
Adenylate Kinase | AMP + ATP ⇌ 2 ADP | cytoplasm | 2.7.4.3 | 478749.5.2635_17.peg | -
adenylate kinase (dTTP) | AMP + dTTP ⇌ ADP + dTDP | cytoplasm | - | 478749.5.2635_17.peg | -
Adentylate Kinase (GTP) | AMP + GTP ⇌ ADP + GDP | cytoplasm | 2.7.4.10, 2.7.4.4 | 478749.5.2635_17.peg | -
Adenylate Cyclase | ATP → 3,5-cyclic AMP(1-) + Diphosphate | cytoplasm | 4.6.1.1 | 478749.5.peg.3076 | -
Adenylosuccinate Synthase | L-aspartate + GTP + IMP → N6-(1,2-Dicarboxyethyl)-AMP + GDP + 2 proton + hydrogenphosphate | cytoplasm | 6.3.4.4 | 478749.5.913.peg | -
3, 5-Bisphosphate Nucleotidase | Water + adenosine 3,5-bismonophosphate(4-) → AMP + hydrogenphosphate | cytoplasm | 3.1.3.7, 3.1.3.97 | - | -
CTP Synthase (NH3) | ATP + Ammonium + UTP → ADP + CTP + 2 proton + hydrogenphosphate | cytoplasm | 6.3.4.2 | 478749.5.peg.789 | -
adenylate kinase (CTP) | AMP + CTP ⇌ ADP + CDP | cytoplasm | - | 478749.5.2635_17.peg | -
Cytidylate Kinase (CMP) | ATP + CMP ⇌ ADP + CDP | cytoplasm | 2.7.4.14, 2.7.4.25 | (478749.5.peg.1091 and 478749.5.peg.4023 and 478749.5.peg.4053 and 478749.5.peg.4081) or 478749.5.peg.1468 or 478749.5.peg.1989 or 478749.5.peg.2165 or (478749.5.peg.3037 and 478749.5.peg.3038) or 478749.5.peg.3056 or 478749.5.peg.3205 or 478749.5.peg.4267 | -
ribonucleoside-triphosphate reductase (CTP) | CTP + Reduced thioredoxin → dCTP + Water + Oxidized thioredoxin | cytoplasm | 1.17.4.2 | 478749.5.peg.2981 and 478749.5.peg.2982 and 478749.5.peg.4137 | -
adenylate kinase (dCTP) | AMP + dCTP ⇌ ADP + dCDP | cytoplasm | - | 478749.5.2635_17.peg | -
Cytidylate Kinase (dCMP) | ATP + dCMP ⇌ ADP + dCDP | cytoplasm | 2.7.4.13, 2.7.4.14, 2.7.4.25 | (478749.5.peg.1091 and 478749.5.peg.4023 and 478749.5.peg.4053 and 478749.5.peg.4081) or 478749.5.peg.1468 or 478749.5.peg.1989 or 478749.5.peg.2165 or (478749.5.peg.3037 and 478749.5.peg.3038) or 478749.5.peg.3056 or 478749.5.peg.3205 or 478749.5.peg.4267 | -
ATPcytidine 5-Phosphotransferase | ATP + Cytidine → ADP + CMP + proton | cytoplasm | 2.7.1.213, 2.7.1.48 | 478749.5.peg.3954 or 478749.5.peg.497 | -
cytidine kinase (GTP) | Cytidine + GTP → CMP + GDP + proton | cytoplasm | 2.7.1.213, 2.7.1.48 | 478749.5.peg.3954 or 478749.5.peg.497 | -
ITPcytidine 5-phosphotransferase | Cytidine + ITP(3-) → CMP + proton + IDP(3-) | cytoplasm | 2.7.4.14 | (478749.5.peg.1091 and 478749.5.peg.4023 and 478749.5.peg.4053 and 478749.5.peg.4081) or 478749.5.peg.1468 or 478749.5.peg.1989 or 478749.5.peg.2165 or (478749.5.peg.3037 and 478749.5.peg.3038) or 478749.5.peg.3056 or 478749.5.peg.3205 or 478749.5.peg.4267 | -
UTPcytidine 5-phosphotransferase | Cytidine + UTP → CMP + proton + UDP | cytoplasm | 2.7.1.48 | 478749.5.peg.3954 or 478749.5.peg.497 | -
Deoxyguanylate Kinase (dGMP:ATP) | ATP + dGMP ⇌ ADP + dGDP | cytoplasm | 2.7.4.12, 2.7.4.13, 2.7.4.8 | 478749.5.peg.1298 or 478749.5.peg.610 | -
adenylate kinase (dGTP) | AMP + dGTP ⇌ ADP + dGDP | cytoplasm | - | 478749.5.2635_17.peg | -
Deoxyuridine Kinase (ATP:Deoxyuridine) | ATP + Deoxyuridine → ADP + dUMP + proton | cytoplasm | 2.7.1.145, 2.7.1.21 | 478749.5.peg.670 | -
Thymidylate Synthase | dUMP + 5,10-Methylenetetrahydrofolate → 7,8-Dihydrofolate + dTMP | cytoplasm | 2.1.1.45 | 478749.5.1806_20.peg | -
DTMP Kinase | ATP + dTMP → ADP + dTDP | cytoplasm | 2.7.4.12, 2.7.4.13, 2.7.4.9 | - | -
ATP:dUMP Phosphotransferase | ATP + dUMP ⇌ ADP + dUDP | cytoplasm | 3.2.1.18 | 478749.5.peg.3727 | -
adenylate kinase (dUTP) | AMP + dUTP ⇌ ADP + dUDP | cytoplasm | - | 478749.5.2635_17.peg | -
Deoxyuridine Phosphorylase | Deoxyuridine + hydrogenphosphate ⇌ 2-Deoxy-D-ribose 1-phosphate + uracil | cytoplasm | 2.4.2.1, 2.4.2.2, 2.4.2.3, 2.4.2.4 | 478749.5.peg.2540 or (478749.5.peg.3058 and 478749.5.peg.3061) | -
IMP Dehydrogenase | Water + IMP + Nicotinamide adenine dinucleotide → proton + Nicotinamide adenine dinucleotide - reduced + Xanthosine 5-phosphate | cytoplasm | 1.1.1.205 | 478749.5.1382_19.peg | -
GMP Synthase | ATP + L-glutamine + Water + Xanthosine 5-phosphate → AMP + L-glutamate + GMP + 2 proton + Diphosphate | cytoplasm | 6.3.5.2 | 478749.5.363_17.peg | -
Guanylate Kinase (GMP:ATP) | ATP + GMP ⇌ ADP + GDP | cytoplasm | 2.7.4.8 | 478749.5.peg.1298 or 478749.5.peg.610 | -
guanylate kinase (GMPdATP) | dATP + GMP ⇌ dADP + GDP | cytoplasm | 2.7.4.8 | 478749.5.peg.1298 or 478749.5.peg.610 | -
adenylate kinase (dATP) | AMP + dATP ⇌ ADP + dADP | cytoplasm | - | 478749.5.2635_17.peg | -
ATP:AMP Phosphotransferase Ec:2.7.4.11 | ATP + dAMP(2-) ⇌ ADP + dADP | cytoplasm | 2.7.4.11 | 478749.5.peg.2635 | -
guanosine-3,5-bis(diphosphate) 3-diphosphatase | Water + Guanosine 3,5-bis(diphosphate) → GDP + Diphosphate | cytoplasm | 3.1.7.2 | 478749.5.peg.3429 | -
Purine-Nucleoside Phosphorylase (Adenosine) | Adenosine + hydrogenphosphate ⇌ Adenine + alpha-D-Ribose 1-phosphate | cytoplasm | 2.4.2.1 | 478749.5.peg.2540 or 478749.5.peg.3061 | -
Purine-Nucleoside Phosphorylase (Xanthosine) | hydrogenphosphate + xanthosine ⇌ alpha-D-Ribose 1-phosphate + Xanthine | cytoplasm | 2.4.2.-, 2.4.2.1 | 478749.5.peg.2540 or 478749.5.peg.3061 | -
ribonucleoside-triphosphate reductase (ATP) | ATP + Reduced thioredoxin → dATP + Water + Oxidized thioredoxin | cytoplasm | 1.17.4.2 | 478749.5.peg.2981 and 478749.5.peg.2982 and 478749.5.peg.4137 | -
ribonucleoside-triphosphate reductase (GTP) | GTP + Reduced thioredoxin → dGTP + Water + Oxidized thioredoxin | cytoplasm | 1.17.4.2 | 478749.5.peg.2981 and 478749.5.peg.2982 and 478749.5.peg.4137 | -
Nucleoside triphosphate tripolyhydrolase | dGTP + Water → Deoxyguanosine + triphosphate(5-) | cytoplasm | 3.1.5.1 | 478749.5.peg.2459 and 478749.5.peg.671 | -
adenylate kinase (Inorganic triphosphate) | AMP + triphosphate(5-) ⇌ ADP + Diphosphate | cytoplasm | 2.7.4.3 | 478749.5.peg.2635 | -
ribonucleoside-triphosphate reductase (UTP) | Reduced thioredoxin + UTP → dUTP + Water + Oxidized thioredoxin | cytoplasm | 1.17.4.2 | 478749.5.peg.2981 and 478749.5.peg.2982 and 478749.5.peg.4137 | -
Thymidine Kinase (ATP:Thymidine) | ATP + Thymidine → ADP + dTMP + proton | cytoplasm | 2.7.1.145, 2.7.1.21 | 478749.5.peg.670 | -
UMP Kinase | ATP + UMP ⇌ ADP + UDP | cytoplasm | 2.7.4.14, 2.7.4.22, 2.7.4.4 | 478749.5.peg.3727 | -
Uridine triphosphate:AMP phosphotransferase | AMP + UTP ⇌ ADP + UDP | cytoplasm | 2.7.4.10 | 478749.5.2635_17.peg | -

Genes: 478749.5.peg.2947, 478749.5.2635_17.peg, 478749.5.peg.2635, 478749.5.peg.3076, 478749.5.913.peg, 478749.5.peg.789, 478749.5.peg.3954, 478749.5.peg.497, 478749.5.peg.1091, 478749.5.peg.4023, 478749.5.peg.4053, 478749.5.peg.4081, 478749.5.peg.1468, 478749.5.peg.1989, 478749.5.peg.2165, 478749.5.peg.3037, 478749.5.peg.3038, 478749.5.peg.3056, 478749.5.peg.3205, 478749.5.peg.4267, 478749.5.peg.1298, 478749.5.peg.610, 478749.5.peg.670, 478749.5.peg.2540, 478749.5.peg.3058, 478749.5.peg.3061, 478749.5.363_17.peg, 478749.5.1382_19.peg, 478749.5.peg.2459, 478749.5.peg.671, 478749.5.peg.3429, 478749.5.peg.2981, 478749.5.peg.2982, 478749.5.peg.4137, 478749.5.1806_20.peg, 478749.5.peg.3727